Organism: Zoysia japonica ssp. nagirizaki
Source: MapMan bin assignment (PLAZA 5.0)

Genes assigned to this bin (8):
Zjn_sc00045.1.g01270.1.sm.mk, Zjn_sc00051.1.g00900.1.sm.mkhc, Zjn_sc00069.1.g02010.1.am.mkhc, Zjn_sc00087.1.g00210.1.sm.mkhc, Zjn_sc00086.1.g01650.1.sm.mk, Zjn_sc00094.1.g01320.1.sm.mkhc, Zjn_sc00080.1.g00420.1.sm.mk, Zjn_sc00013.1.g07270.1.am.mkhc

MapMan bin: Cytoskeleton organisation > microtubular network > microtubule dynamics > microtubule-stabilizing factor (WDL)
Identifier: 20.1.5.2
Parent bin: Cytoskeleton organisation > microtubular network > microtubule dynamics
